# CD47
Organism: Sus scrofa
Protein name: Leukocyte surface antigen CD47

Ligands in cell-cell communication lists:
COL4A3: listed by ConnectomeDB2025; inferred from the human pair; PMID 10493512
COMP: listed by ConnectomeDB2025; inferred from the human pair; PMID 20033473
LOC100736623: listed by ConnectomeDB2025; inferred from the human pair; PMID 15294972
SIRPA: listed by ConnectomeDB2025; inferred from the human pair; PMID 10572074
SIRPB2: listed by ConnectomeDB2025; inferred from the human pair; PMID 15383453
THBS1: listed by ConnectomeDB2025; inferred from the human pair; PMID 10397731, 11980922, 19004835, 8550562, 9169439